Vitamin B2 metabolism in Aeromonas hydrophila AH10
Subsystem of AGORA2 Aeromonas hydrophila AH10, a genome-scale metabolic model of Aeromonas hydrophila AH10, version 2.01. It holds 12 reactions and 15 genes.

1. 3,4-Dihydroxy-2-butanone-4-phosphate synthase (DB4PS), EC 4.1.99.12
   D-ribulose 5-phosphate(2-) -> 3,4-dihydroxy-2-butanone 4-phosphate + Formate + H+  (cytosol)
   Genes: (Aeromonas_hydrophila_AH10__.RAST.CDS.992 or Aeromonas_hydrophila_AH10__.RAST.CDS.3344) and (Aeromonas_hydrophila_AH10__.RAST.CDS.992 or Aeromonas_hydrophila_AH10__.RAST.CDS.2791)
   MetaNetX MNXR26412

2. riboflavin synthase (RBFSa), EC 2.5.1.9
   4-(1-D-Ribitylamino)-5-aminouracil + 3,4-dihydroxy-2-butanone 4-phosphate -> 6,7-Dimethyl-8-(1-D-ribityl)lumazine + 2 H2O + phosphate  (cytosol)
   Genes: Aeromonas_hydrophila_AH10__.RAST.CDS.993
   MetaNetX MNXR82301

3. riboflavin synthase (RBFSb), EC 2.5.1.9
   2 6,7-Dimethyl-8-(1-D-ribityl)lumazine -> 4-(1-D-Ribitylamino)-5-aminouracil + Riboflavin  (cytosol)
   Genes: Aeromonas_hydrophila_AH10__.RAST.CDS.2030 or Aeromonas_hydrophila_AH10__.RAST.CDS.991
   MetaNetX MNXR84099

4. Riboflavin Kinase (RBFK), EC 2.7.1.26
   ATP + Riboflavin -> ADP + FMN + H+  (cytosol)
   Genes: Aeromonas_hydrophila_AH10__.RAST.CDS.3955 and Aeromonas_hydrophila_AH10__.RAST.CDS.3955
   KEGG R00549; MetaNetX MNXR103429

5. FMN Adenylyltransferase (FMNAT), EC 2.7.7.2
   ATP + FMN + H+ -> FAD + Diphosphate  (cytosol)
   Genes: Aeromonas_hydrophila_AH10__.RAST.CDS.3955 and Aeromonas_hydrophila_AH10__.RAST.CDS.3955
   Rhea 17240; KEGG R00161; MetaNetX MNXR95501

6. Ferroxidase (FERO), EC 1.16.3.1
   4 Fe2+ + 4 H+ + O2 -> 4 Fe3+ + 2 H2O  (cytosol)
   Genes: Aeromonas_hydrophila_AH10__.RAST.CDS.3557
   MetaNetX MNXR2250

7. GTP cyclohydrolase II (GTPCII), EC 3.5.4.25
   GTP + 3 H2O -> 2,5-Diamino-6-hydroxy-4-(5-phosphoribosylamino)-pyrimidine + Formate + 2 H+ + Diphosphate  (cytosol)
   Genes: Aeromonas_hydrophila_AH10__.RAST.CDS.2791 or Aeromonas_hydrophila_AH10__.RAST.CDS.992
   MetaNetX MNXR2835

8. diaminohydroxyphosphoribosylaminopyrimidine deaminase (DHPPDA), EC 3.5.4.26
   2,5-Diamino-6-hydroxy-4-(5-phosphoribosylamino)-pyrimidine + H2O + H+ -> 5-Amino-6-(5-phosphoribosylamino)uracil + Ammonium  (cytosol)
   Genes: Aeromonas_hydrophila_AH10__.RAST.CDS.990 and Aeromonas_hydrophila_AH10__.RAST.CDS.990
   MetaNetX MNXR82287

9. 5-amino-6-(5-phosphoribosylamino)uracil reductase (APRAUR), EC 1.1.1.193
   5-Amino-6-(5-phosphoribosylamino)uracil + H+ + NADPH -> 5-Amino-6-(5-phosphoribitylamino)uracil + NADP+  (cytosol)
   Genes: Aeromonas_hydrophila_AH10__.RAST.CDS.990
   MetaNetX MNXR745

10. pyrimidine phosphatase (PMDPHT), EC 3.1.3.-
   5-Amino-6-(5-phosphoribitylamino)uracil + H2O -> 4-(1-D-Ribitylamino)-5-aminouracil + phosphate  (cytosol)
   MetaNetX MNXR4352

11. GTP diphosphokinase (GTPDPK), EC 2.7.6.5
   ATP + GTP -> AMP + Guanosine 3-diphosphate 5-triphosphate + H+  (cytosol)
   Genes: Aeromonas_hydrophila_AH10__.RAST.CDS.3820 or Aeromonas_hydrophila_AH10__.RAST.CDS.76
   MetaNetX MNXR69192

12. 5-Nucleotidase (dTMP) (NTD5_a), EC 3.1.3.35, 3.1.3.5, 3.1.3.89
   H2O + NMN -> phosphate + N-Ribosylnicotinamide  (cytosol)
   Genes: (Aeromonas_hydrophila_AH10__.RAST.CDS.1163 or Aeromonas_hydrophila_AH10__.RAST.CDS.3623 or Aeromonas_hydrophila_AH10__.RAST.CDS.2601) or Aeromonas_hydrophila_AH10__.RAST.CDS.4228
   MetaNetX MNXR15016

Genes: Aeromonas_hydrophila_AH10__.RAST.CDS.990, Aeromonas_hydrophila_AH10__.RAST.CDS.992, Aeromonas_hydrophila_AH10__.RAST.CDS.3344, Aeromonas_hydrophila_AH10__.RAST.CDS.2791, Aeromonas_hydrophila_AH10__.RAST.CDS.3557, Aeromonas_hydrophila_AH10__.RAST.CDS.3955, Aeromonas_hydrophila_AH10__.RAST.CDS.3820, Aeromonas_hydrophila_AH10__.RAST.CDS.76, Aeromonas_hydrophila_AH10__.RAST.CDS.1163, Aeromonas_hydrophila_AH10__.RAST.CDS.3623, Aeromonas_hydrophila_AH10__.RAST.CDS.2601, Aeromonas_hydrophila_AH10__.RAST.CDS.4228, Aeromonas_hydrophila_AH10__.RAST.CDS.993, Aeromonas_hydrophila_AH10__.RAST.CDS.2030, Aeromonas_hydrophila_AH10__.RAST.CDS.991